Glycine and Serine Metabolism in Bavariicoccus seileri DSM 19936
Subsystem of EMBL GEMs Bavariicoccus seileri DSM 19936, a genome-scale metabolic model of Bavariicoccus seileri DSM 19936. It holds 4 reactions and 3 genes.
The model file names no subsystems; reactions are grouped by the subsystem or pathway that their identifiers have in BiGG, VMH, KEGG or MetaCyc, so a group may be only a fragment of its pathway.

1. Glycine hydroxymethyltransferase, reversible, EC 2.1.2.1
   L-Serine + 5,6,7,8-Tetrahydrofolate <=> Glycine + H2O + 5,10-Methylenetetrahydrofolate  (cytosol)
   Genes: WP_022795320.1

2. Glycerate kinase, EC 2.7.1.31
   ATP + (R)-Glycerate => D-Glycerate 2-phosphate + ADP + H+  (cytosol)
   Genes: WP_026501729.1

3. D-serine deaminase, EC 4.3.1.18
   D-Serine => Ammonium + Pyruvate  (cytosol)
   Genes: WP_022797240.1

4. L-threonine dehydrogenase, EC 1.1.1.103
   Nicotinamide adenine dinucleotide + L-Threonine => L-2-Amino-3-oxobutanoate + H+ + Nicotinamide adenine dinucleotide - reduced  (cytosol)